# Glycolysis / Gluconeogenesis - Cetorhinus maximus (basking shark)
KEGG pathway cmam00010
Organism: Cetorhinus maximus (basking shark)
Genes are placed on KEGG's reference pathway by orthology. The organism may not use every step.
Only part of this genome's gene assignments is listed here.
Class: Metabolism > Carbohydrate metabolism

Reactions:
- alpha-D-Glucose => alpha-D-Glucose 6-phosphate. ATP + alpha-D-Glucose <=> ADP + alpha-D-Glucose 6-phosphate (R01786, EC 2.7.1.1). Catalysed by hexokinase: LOC144694979 (144694979), hk1 (144694989).
- D-Fructose 1,6-bisphosphate <=> Glycerone phosphate + D-Glyceraldehyde 3-phosphate (R01068, EC 4.1.2.13). Catalysed by fructose-bisphosphate aldolase, class I: aldocb (144684489).
- 3-Phospho-D-glycerate <=> 2-Phospho-D-glycerate. 2-Phospho-D-glycerate <=> 3-Phospho-D-glycerate (R01518, EC 5.4.2.11). Catalysed by 2,3-bisphosphoglycerate-dependent phosphoglycerate mutase: pgam1b (144694525), LOC144694950 (144694950); bisphosphoglycerate/phosphoglycerate mutase: bpgm (144687070).
- Phosphoenolpyruvate => Pyruvate. ATP + Pyruvate <=> ADP + Phosphoenolpyruvate (R00200, EC 2.7.1.40). Catalysed by pyruvate kinase: pkma (144669955).
- Pyruvate + Thiamin diphosphate => 2-(alpha-Hydroxyethyl)thiamine diphosphate. Pyruvate + Thiamin diphosphate <=> 2-(alpha-Hydroxyethyl)thiamine diphosphate + CO2 (R00014, EC 1.2.4.1). Catalysed by pyruvate dehydrogenase E1 component subunit beta: pdhb (144681716).
- 2-(alpha-Hydroxyethyl)thiamine diphosphate + Enzyme N6-(lipoyl)lysine <=> [Dihydrolipoyllysine-residue acetyltransferase] S-acetyldihydrolipoyllysine + Thiamin diphosphate (R03270, EC 1.2.4.1). Catalysed by pyruvate dehydrogenase E1 component subunit beta: pdhb.
- Enzyme N6-(dihydrolipoyl)lysine <=> Enzyme N6-(lipoyl)lysine. Enzyme N6-(dihydrolipoyl)lysine + NAD+ <=> Enzyme N6-(lipoyl)lysine + NADH + H+ (R07618, EC 1.8.1.4). Catalysed by dihydrolipoyl dehydrogenase: dld (144676569).
- beta-D-Glucose => beta-D-Glucose 6-phosphate. ATP + beta-D-Glucose <=> ADP + beta-D-Glucose 6-phosphate (R01600, EC 2.7.1.1). Catalysed by hexokinase: LOC144694979, hk1.
- 3-Phospho-D-glyceroyl phosphate <=> 2,3-Bisphospho-D-glycerate (R01662, EC 5.4.2.4). Catalysed by bisphosphoglycerate/phosphoglycerate mutase: bpgm.
- 2,3-Bisphospho-D-glycerate <=> 3-Phospho-D-glycerate. 2,3-Bisphospho-D-glycerate + Protein histidine <=> 3-Phospho-D-glycerate + Protein N(tau)-phospho-L-histidine (R01516, EC 5.4.2.11). Catalysed by bisphosphoglycerate/phosphoglycerate mutase: bpgm.
- Acetate => Acetyl-CoA. ATP + Acetate + CoA <=> AMP + Diphosphate + Acetyl-CoA (R00235, EC 6.2.1.1). Catalysed by acetyl-CoA synthetase: acss2 (144688493).
- Ethanol <=> Acetaldehyde. Ethanol + NADP+ <=> Acetaldehyde + NADPH + H+ (R00746, EC 1.1.1.2). Catalysed by alcohol dehydrogenase (NADP+): akr1a1b (144692327).
- D-Glucose 1-phosphate <=> alpha-D-Glucose 6-phosphate (R00959, EC 5.4.2.2). Catalysed by phosphoglucomutase: pgm1 (144692447).
